Organism: Ostreococcus lucimarinus
Source: PlantRegMap
Method: promoter scan with the factor's binding motif, no further support

Genes with the motif in their promoter (250):
C_Chr_5000014, C_Chr_5000073, C_Chr_6000012, C_Chr_6000036, estExt_fgenesh1_pg.C_Chr_100144, estExt_fgenesh1_pg.C_Chr_100151, estExt_fgenesh1_pg.C_Chr_180032, estExt_fgenesh1_pg.C_Chr_180059, estExt_fgenesh1_pg.C_Chr_190046, estExt_fgenesh1_pg.C_Chr_20006, estExt_fgenesh1_pg.C_Chr_20337, estExt_fgenesh1_pg.C_Chr_80091, estExt_fgenesh1_pg.C_Chr_80241, estExt_fgenesh1_pg.C_Chr_90292, estExt_GenewiseEukaryote.C_Chr_160081, estExt_GenewiseEukaryote.C_Chr_40115, estExt_GenewiseEukaryote.C_Chr_40123, estExt_GenewiseEukaryote.C_Chr_80442, estExt_Genewise_ext.C_Chr_120375, estExt_Genewise_ext.C_Chr_120393, estExt_Genewise_ext.C_Chr_150067, estExt_Genewise_ext.C_Chr_20270, estExt_Genewise_ext.C_Chr_50014, estExt_Genewise_ext.C_Chr_80011, eugene.0100010004,
eugene.0100010152, eugene.0100010249, eugene.0100010349, eugene.0100010430, eugene.0200010162, eugene.0200010192, eugene.0200010194, eugene.0200010223, eugene.0200010330, eugene.0200010505, eugene.0300010019, eugene.0300010048, eugene.0300010076, eugene.0300010154, eugene.0300010406, eugene.0300010535, eugene.0300010586, eugene.0300010587, eugene.0400010117, eugene.0400010143, eugene.0400010203, eugene.0400010453, eugene.0400010539, eugene.0500010025, eugene.0500010161,
eugene.0500010271, eugene.0500010288, eugene.0500010333, eugene.0500010350, eugene.0500010409, eugene.0600010133, eugene.0600010347, eugene.0600010445, eugene.0700010062, eugene.0700010266, eugene.0700010341, eugene.0700010422, eugene.0700010463, eugene.0800010146, eugene.0800010186, eugene.0800010191, eugene.0800010217, eugene.0800010272, eugene.0800010292, eugene.0900010062, eugene.1000010044, eugene.1000010052, eugene.1000010274, eugene.1100010018, eugene.1100010274,
eugene.1200010062, eugene.1200010087, eugene.1200010137, eugene.1200010308, eugene.1300010243, eugene.1300010283, eugene.1500010026, eugene.1500010076, eugene.1500010172, eugene.1500010257, eugene.1600010059, eugene.1600010060, eugene.1700010014, eugene.1700010018, eugene.1700010088, eugene.1800010026, eugene.1800010041, eugene.1800010042, eugene.1800010051, eugene.1800010077, eugene.1900010010, eugene.1900010049, eugene.1900010065, eugene.1900010066, eugene.1900010074,
eugene.2000010250, eugene.2100010062, eugene.2100010183, eugene1.1.0200011900, eugene1.1.0200011920, eugene1.1.0200011940, eugene1.1.0200012230, eugene1.1.0200013565, eugene1.1.0200013630, eugene1.1.0200013655, eugene1.1.0200014110, e_gwEuk.1.19.1, e_gwEuk.1.258.1, e_gwEuk.1.315.1, e_gwEuk.1.406.1, e_gwEuk.1.674.1, e_gwEuk.1.811.1, e_gwEuk.10.317.1, e_gwEuk.11.224.1, e_gwEuk.12.230.1, e_gwEuk.12.288.1, e_gwEuk.13.109.1, e_gwEuk.14.184.1, e_gwEuk.14.455.1, e_gwEuk.15.138.1,
e_gwEuk.16.26.1, e_gwEuk.16.4.1, e_gwEuk.2.656.1, e_gwEuk.2.93.1, e_gwEuk.20.1.1, e_gwEuk.20.181.1, e_gwEuk.20.335.1, e_gwEuk.21.80.1, e_gwEuk.3.212.1, e_gwEuk.3.23.1, e_gwEuk.3.649.1, e_gwEuk.3.88.1, e_gwEuk.4.75.1, e_gwEuk.5.316.1, e_gwEuk.5.319.1, e_gwEuk.5.420.1, e_gwEuk.5.45.1, e_gwEuk.6.167.1, e_gwEuk.6.42.1, e_gwEuk.6.567.1, e_gwEuk.7.153.1, e_gwEuk.7.38.1, e_gwEuk.7.436.1, e_gwEuk.8.26.1, e_gwEuk.8.58.1,
e_gwEuk.9.383.1, e_gwEuk.9.407.1, e_gwEuk.9.43.1, fgenesh1_pg.C_Chr_1000039, fgenesh1_pg.C_Chr_1000323, fgenesh1_pg.C_Chr_1000457, fgenesh1_pg.C_Chr_11000063, fgenesh1_pg.C_Chr_11000229, fgenesh1_pg.C_Chr_11000230, fgenesh1_pg.C_Chr_12000131, fgenesh1_pg.C_Chr_12000236, fgenesh1_pg.C_Chr_14000021, fgenesh1_pg.C_Chr_14000115, fgenesh1_pg.C_Chr_14000116, fgenesh1_pg.C_Chr_14000169, fgenesh1_pg.C_Chr_14000170, fgenesh1_pg.C_Chr_16000001, fgenesh1_pg.C_Chr_16000011, fgenesh1_pg.C_Chr_16000174, fgenesh1_pg.C_Chr_2000286, fgenesh1_pg.C_Chr_2000337, fgenesh1_pg.C_Chr_3000182, fgenesh1_pg.C_Chr_3000248, fgenesh1_pg.C_Chr_3000272, fgenesh1_pg.C_Chr_4000209,
fgenesh1_pg.C_Chr_5000139, fgenesh1_pg.C_Chr_5000269, fgenesh1_pg.C_Chr_6000029, fgenesh1_pg.C_Chr_6000055, fgenesh1_pg.C_Chr_6000074, fgenesh1_pg.C_Chr_7000044, fgenesh1_pg.C_Chr_7000087, fgenesh1_pg.C_Chr_8000020, fgenesh1_pg.C_Chr_8000134, fgenesh1_pg.C_Chr_8000190, fgenesh1_pg.C_Chr_9000114, fgenesh1_pm.C_Chr_10000041, fgenesh1_pm.C_Chr_1000052, fgenesh1_pm.C_Chr_2000043, fgenesh1_pm.C_Chr_6000012, gwEuk.1.30.1, gwEuk.1.423.1, gwEuk.1.717.1, gwEuk.10.179.1, gwEuk.10.319.1, gwEuk.12.181.1, gwEuk.12.195.1, gwEuk.12.246.1, gwEuk.12.311.1, gwEuk.12.381.1,
gwEuk.13.337.1, gwEuk.14.107.1, gwEuk.15.132.1, gwEuk.16.277.1, gwEuk.16.280.1, gwEuk.16.325.1, gwEuk.2.275.1, gwEuk.20.277.1, gwEuk.4.178.1, gwEuk.5.125.1, gwEuk.5.219.1, gwEuk.5.478.1, gwEuk.5.519.1, gwEuk.5.597.1, gwEuk.6.316.1, gwEuk.6.586.1, gwEuk.7.33.1, gwEuk.7.7.1, gwEuk.8.395.1, gwEuk.8.505.1, IGO_eugene.1800010091, ost_01_002_102, ost_01_010_039, ost_01_023_015, ost_01_028_117,
ost_01_030_008, ost_02_006_084, ost_02_020_003, ost_03_008_082, ost_05_016_026, ost_05_016_091, ost_05_020_073, ost_05_020_134, ost_06_004_072, ost_06_004_081, ost_06_005_106, ost_08_003_114, ost_09_001_128, ost_09_016_020, ost_10_001_067, ost_10_011_061, ost_11_001_084, ost_11_009_044, ost_12_002_069, ost_13_008_061, ost_14_003_085, ost_17_001_049, ost_19_004_028, ost_21_002_021, ost_21_006_114

Regulon: eugene.1300010124 targets
